Organism: Roseovarius indicus. Proteins placed by automatic annotation (unreviewed entries).

Sub-pathway: pyridoxine 5'-phosphate from D-erythrose 4-phosphate
Step 4 of 5: 4-hydroxythreonine-4-phosphate dehydrogenase (EC 1.1.1.262). Genes: pdxA (XM52_09910, A0A0T5PAC1)
  4-(phosphooxy)-L-threonine + NAD(+) = 3-amino-2-oxopropyl phosphate + CO2 + NADH [RHEA:32275]
Step 5 of 5: pyridoxine 5'-phosphate synthase (EC 2.6.99.2). Genes: pdxJ (XM52_26845, A0A0T5NZB5)
  3-amino-2-oxopropyl phosphate + 1-deoxy-D-xylulose 5-phosphate = pyridoxine 5'-phosphate + phosphate + 2 H2O + H(+) [RHEA:15265]

Pathway: pyridoxine 5'-phosphate biosynthesis (cofactor biosynthesis) in Roseovarius indicus.
